Organism: Pseudomonas caspiana. Proteins placed by automatic annotation (unreviewed entries).

Sub-pathway: cob(II)yrinate a,c-diamide from sirohydrochlorin (anaerobic route)
Step 6 of 10: cobalt-precorrin-5B (C(1))-methyltransferase (EC 2.1.1.195). Genes: cbiD (AUC60_16425, A0A1Y3NYN2)
  Co-precorrin-5B + S-adenosyl-L-methionine = Co-precorrin-6A + S-adenosyl-L-homocysteine [RHEA:26285]

Sub-pathway: precorrin-2 from uroporphyrinogen III
Step 1 of 1: uroporphyrinogen-III C-methyltransferase (EC 2.1.1.107); precorrin-2 dehydrogenase (EC 1.3.1.76); sirohydrochlorin ferrochelatase (EC 4.99.1.4). Genes: cysG (AUC60_06355, A0A1Y3P8I4)
  uroporphyrinogen III + 2 S-adenosyl-L-methionine = precorrin-2 + 2 S-adenosyl-L-homocysteine + H(+) [RHEA:32459]
  precorrin-2 + NAD(+) = sirohydrochlorin + NADH + 2 H(+) [RHEA:15613]
  siroheme + 2 H(+) = sirohydrochlorin + Fe(2+) [RHEA:24360]

Sub-pathway: cob(II)yrinate a,c-diamide from precorrin-2 (aerobic route)
Step 1 of 10: precorrin-2 C(20)-methyltransferase (EC 2.1.1.130). Genes: AUC60_16405 (A0A1Y3P553)
  precorrin-2 + S-adenosyl-L-methionine = precorrin-3A + S-adenosyl-L-homocysteine + H(+) [RHEA:16841]
Step 9 of 10: hydrogenobyrinic acid a,c-diamide synthase (glutamine-hydrolyzing) (EC 6.3.5.9). Genes: cobB (AUC60_21095, A0A1Y3NW64)
  hydrogenobyrinate + 2 L-glutamine + 2 ATP + 2 H2O = hydrogenobyrinate a,c-diamide + 2 L-glutamate + 2 ADP + 2 phosphate + 2 H(+) [RHEA:12544]

Sub-pathway: adenosylcobalamin from cob(II)yrinate a,c-diamide
Step 2 of 7: corrinoid adenosyltransferase (EC 2.5.1.17). Genes: AUC60_21100 (A0A1Y3P082), AUC60_04195 (A0A1Y3P6C8)
  2 cob(II)alamin + reduced [electron-transfer flavoprotein] + 2 ATP = 2 adenosylcob(III)alamin + 2 triphosphate + oxidized [electron-transfer flavoprotein] + 3 H(+) [RHEA:28671]
  2 cob(II)yrinate a,c diamide + reduced [electron-transfer flavoprotein] + 2 ATP = 2 adenosylcob(III)yrinate a,c-diamide + 2 triphosphate + oxidized [electron-transfer flavoprotein] + 3 H(+) [RHEA:11528]
Step 5 of 7: adenosylcobinamide-phosphate guanylyltransferase (EC 2.7.7.62); adenosylcobinamide kinase (EC 2.7.1.156). Genes: AUC60_21070 (A0A1Y3P2R7)
  adenosylcob(III)inamide phosphate + GTP + H(+) = adenosylcob(III)inamide-GDP + diphosphate [RHEA:22712]
  adenosylcob(III)inamide + GTP = adenosylcob(III)inamide phosphate + GDP + H(+) [RHEA:15765]
  adenosylcob(III)inamide + ATP = adenosylcob(III)inamide phosphate + ADP + H(+) [RHEA:15769]
Step 7 of 7: adenosylcobinamide-GDP ribazoletransferase (EC 2.7.8.26). Genes: cobS (AUC60_21055, A0A1Y3NW48)
  alpha-ribazole 5'-phosphate + adenosylcob(III)inamide-GDP = adenosylcob(III)alamin 5'-phosphate + GMP + H(+) [RHEA:23560]
  alpha-ribazole + adenosylcob(III)inamide-GDP = adenosylcob(III)alamin + GMP + H(+) [RHEA:16049]

Not placed at a step:
Member: threonine-phosphate decarboxylase (EC 4.1.1.81). Genes: AUC60_21080 (A0A1Y3NW38)
  O-phospho-L-threonine + H(+) = (R)-1-aminopropan-2-yl phosphate + CO2 [RHEA:11492]
Other members. Genes: cobD (AUC60_21085, A0A1Y3NW59), AUC60_16430 (A0A1Y3NYP1), AUC60_16420 (A0A1Y3NYP7), AUC60_16400 (A0A1Y3P1S1), cobQ (AUC60_21075, A0A1Y3P4W1), AUC60_16410 (A0A1Y3P797), AUC60_01185 (A0A1Y3PB00)

Pathway: adenosylcobalamin biosynthesis (cofactor biosynthesis) in Pseudomonas caspiana.
